Organism: Heterotrigona itama. Proteins placed by automatic annotation (unreviewed entries).

Member: fructose-bisphosphatase (EC 3.1.3.11). Genes: MHI_LOCUS49755 (A0A6V7GTM0)
  beta-D-fructose 1,6-bisphosphate + H2O = beta-D-fructose 6-phosphate + phosphate [RHEA:11064]
Member: triose-phosphate isomerase (EC 5.3.1.1). Genes: MHI_LOCUS417913 (A0A6V7H3T9), MHI_LOCUS613742 (A0A6V7HAV6)
  D-glyceraldehyde 3-phosphate = dihydroxyacetone phosphate [RHEA:18585]

Pathway: gluconeogenesis (carbohydrate biosynthesis) in Heterotrigona itama.
